Organism: Oryza alta
Source: MapMan bin assignment (PLAZA 5.0)

Genes assigned to this bin (3):
- GWHGAZTO084462
- GWHGAZTO035549
- GWHGAZTO005510

MapMan bin: Carbohydrate metabolism > plastidial glycolysis > phosphoglycerate kinase
Identifier: 3.12.5
Parent bin: Carbohydrate metabolism > plastidial glycolysis
